Protein homeostasis > ubiquitin-proteasome system > ubiquitin-fold protein conjugation > ubiquitin conjugation (ubiquitylation) > ubiquitin-ligase E3 activities > RING-domain E3 ligase activities > E3 ubiquitin ligase (PIR)
Lolium perenne, MapMan bin assignment (PLAZA 5.0)

Identifier: 19.2.2.1.4.3.7
Parent bin: Protein homeostasis > ubiquitin-proteasome system > ubiquitin-fold protein conjugation > ubiquitin conjugation (ubiquitylation) > ubiquitin-ligase E3 activities > RING-domain E3 ligase activities

Genes assigned to this bin (3):
- V3.Lp_chr1_0G3078
- V3.Lp_chr5_0G5624
- V3.Lp_chr5_0G11996
